# One carbon pool by folate - Acetobacter sp. JWB
KEGG pathway acet00670
Organism: Acetobacter sp. JWB (Prokaryotes > Bacteria > Alphaproteobacteria > Acetobacter)
Genes are placed on KEGG's reference pathway by orthology. The organism may not use every step.
Class: Metabolism > Metabolism of cofactors and vitamins

C1-unit interconversion, prokaryotes (module M00140, partly present):
(1) Tetrahydrofolate <=> 5,10-Methylenetetrahydrofolate. 5,10-Methylenetetrahydrofolate + Glycine + H2O <=> Tetrahydrofolate + L-Serine (R00945, EC 2.1.2.1). Catalysed by glycine hydroxymethyltransferase: DS739_09850.
(2) 5,10-Methylenetetrahydrofolate <=> 5,10-Methenyltetrahydrofolate. 5,10-Methylenetetrahydrofolate + NADP+ <=> 5,10-Methenyltetrahydrofolate + NADPH (R01220, EC 1.5.1.5). Catalysed by methylenetetrahydrofolate dehydrogenase (NADP+) / methenyltetrahydrofolate cyclohydrolase: DS739_01270.
(3) 5,10-Methenyltetrahydrofolate <=> 10-Formyltetrahydrofolate. 5,10-Methenyltetrahydrofolate + H2O <=> 10-Formyltetrahydrofolate + H+ (R01655, EC 3.5.4.9). Catalysed by methylenetetrahydrofolate dehydrogenase (NADP+) / methenyltetrahydrofolate cyclohydrolase: DS739_01270.
(4) 10-Formyltetrahydrofolate <=> Tetrahydrofolate. Reaction R00943. No gene is listed for this step.

Further reactions:
- 5-Methyltetrahydrofolate <=> Tetrahydrofolate. 5-Methyltetrahydrofolate + L-Homocysteine <=> Tetrahydrofolate + L-Methionine (R00946, EC 2.1.1.13). Catalysed by 5-methyltetrahydrofolate--homocysteine methyltransferase: metH (DS739_11915).
- Tetrahydrofolate <=> 5,10-Methylenetetrahydrofolate. [Protein]-S8-aminomethyldihydrolipoyllysine + Tetrahydrofolate <=> Dihydrolipoylprotein + 5,10-Methylenetetrahydrofolate + Ammonia (R04125, EC 2.1.2.10). Catalysed by glycine cleavage system T protein (aminomethyltransferase): DS739_11790.
- 5,10-Methylenetetrahydrofolate <=> Tetrahydrofolate. 5,10-Methylenetetrahydrofolate + dUMP + NADPH + H+ <=> Tetrahydrofolate + dTMP + NADP+ (R06613, EC 2.1.1.148). Catalysed by thymidylate synthase (FAD): DS739_12120.
- 5,10-Methylenetetrahydrofolate => 5-Methyltetrahydrofolate. 5-Methyltetrahydrofolate + NAD+ <=> 5,10-Methylenetetrahydrofolate + NADH + H+ (R07168, EC 1.5.1.54). Catalysed by methylenetetrahydrofolate reductase (NADH): metF (DS739_08065).
- 5,10-Methenyltetrahydrofolate => Folinic acid. Folinic acid <=> 5,10-Methenyltetrahydrofolate + H2O (R02300, EC 2.1.2.10). Catalysed by glycine cleavage system T protein (aminomethyltransferase): DS739_11790.
- Folinic acid => 5,10-Methenyltetrahydrofolate. ATP + Folinic acid + H+ <=> ADP + Orthophosphate + 5,10-Methenyltetrahydrofolate (R02301, EC 6.3.3.2). Catalysed by 5-formyltetrahydrofolate cyclo-ligase: DS739_01420.
- 5,10-Methenyltetrahydrofolate => Tetrahydrofolate. 5'-Phosphoribosylglycinamide + 5,10-Methenyltetrahydrofolate + H2O <=> 5'-Phosphoribosyl-N-formylglycinamide + Tetrahydrofolate (R04326, EC 2.1.2.2). Catalysed by phosphoribosylglycinamide formyltransferase 1: DS739_04620.
- 10-Formyltetrahydrofolate => Tetrahydrofolate. 10-Formyltetrahydrofolate + H2O <=> Formate + Tetrahydrofolate (R00944, EC 3.5.1.10). Catalysed by formyltetrahydrofolate deformylase: purU (DS739_02840).
- 10-Formyltetrahydrofolate => Tetrahydrofolate. L-Methionyl-tRNA + 10-Formyltetrahydrofolate <=> Tetrahydrofolate + N-Formylmethionyl-tRNA (R03940, EC 2.1.2.9). Catalysed by methionyl-tRNA formyltransferase: DS739_03580.
- 10-Formyltetrahydrofolate <=> Tetrahydrofolate. 10-Formyltetrahydrofolate + 5'-Phosphoribosylglycinamide <=> Tetrahydrofolate + 5'-Phosphoribosyl-N-formylglycinamide (R04325, EC 2.1.2.2). Catalysed by phosphoribosylglycinamide formyltransferase 1: DS739_04620.
- 10-Formyltetrahydrofolate <=> Tetrahydrofolate. 10-Formyltetrahydrofolate + 1-(5'-Phosphoribosyl)-5-amino-4-imidazolecarboxamide <=> Tetrahydrofolate + 1-(5'-Phosphoribosyl)-5-formamido-4-imidazolecarboxamide (R04560, EC 2.1.2.3). Catalysed by phosphoribosylaminoimidazolecarboxamide formyltransferase / IMP cyclohydrolase: DS739_01575.

Modules complete in this genome:
- Glycine cleavage system (M00621)
